Glycolysis in Brevundimonas lenta

Class: Carbohydrate degradation. Proteins placed by automatic annotation (unreviewed entries).

Sub-pathway: D-glyceraldehyde 3-phosphate and glycerone phosphate from D-glucose
Step 2 of 4: glucose-6-phosphate isomerase (EC 5.3.1.9). Genes: pgi (GGR12_000180, A0A7W6JA42)
  alpha-D-glucose 6-phosphate = beta-D-fructose 6-phosphate [RHEA:11816]
Step 4 of 4: fructose-bisphosphate aldolase (EC 4.1.2.13). Genes: GGR12_002754 (A0A7W6JGV0)
  beta-D-fructose 1,6-bisphosphate = D-glyceraldehyde 3-phosphate + dihydroxyacetone phosphate [RHEA:14729]

Sub-pathway: D-glyceraldehyde 3-phosphate from glycerone phosphate
Step 1 of 1: triose-phosphate isomerase (EC 5.3.1.1). Genes: tpiA (GGR12_001681, A0A7W6NNX2)
  D-glyceraldehyde 3-phosphate = dihydroxyacetone phosphate [RHEA:18585]

Sub-pathway: pyruvate from D-glyceraldehyde 3-phosphate
Step 2 of 5: phosphoglycerate kinase (EC 2.7.2.3). Genes: pgk (GGR12_002753, A0A7W6NPX6)
  (2R)-3-phosphoglycerate + ATP = (2R)-3-phospho-glyceroyl phosphate + ADP [RHEA:14801]
Step 3 of 5: phosphoglycerate mutase (2,3-diphosphoglycerate-dependent) (EC 5.4.2.11); phosphoglycerate mutase (2,3-diphosphoglycerate-independent) (EC 5.4.2.12). Genes: gpmA (GGR12_003216, A0A7W6JHM5)
  (2R)-2-phosphoglycerate = (2R)-3-phosphoglycerate [RHEA:15901]
Step 4 of 5: phosphopyruvate hydratase (EC 4.2.1.11). Genes: eno (GGR12_001825, A0A7W6JD68)
  (2R)-2-phosphoglycerate = phosphoenolpyruvate + H2O [RHEA:10164]
Step 5 of 5: pyruvate kinase (EC 2.7.1.40). Genes: GGR12_002547 (A0A7W6JEP8)
  pyruvate + ATP = phosphoenolpyruvate + ADP + H(+) [RHEA:18157]
